# Photosynthesis > calvin cycle > ribulose-1,5-bisphosphat carboxylase/oxygenase (RuBisCo) activity > RuBisCo regulation

Organism: Daucus carota
Source: MapMan bin assignment (PLAZA 5.0)

Photosynthesis > calvin cycle > ribulose-1,5-bisphosphat carboxylase/oxygenase (RuBisCo) activity > RuBisCo regulation > lysine N-methyltransferase (RbcMT) (1):
DCAR_030997

Photosynthesis > calvin cycle > ribulose-1,5-bisphosphat carboxylase/oxygenase (RuBisCo) activity > RuBisCo regulation > ATP-dependent activase (RCA) (4):
- DCAR_005945
- DCAR_007430
- DCAR_011723
- DCAR_012116

Photosynthesis > calvin cycle > ribulose-1,5-bisphosphat carboxylase/oxygenase (RuBisCo) activity > RuBisCo regulation > xylulose-1,5-bisphosphate phosphatase (CbbY) (1):
- DCAR_016425

Photosynthesis > calvin cycle > ribulose-1,5-bisphosphat carboxylase/oxygenase (RuBisCo) activity > RuBisCo regulation > carboxy-D-arabinitol-1-phosphatase (CA1PP) (1):
DCAR_012167

Photosynthesis > calvin cycle > ribulose-1,5-bisphosphat carboxylase/oxygenase (RuBisCo) activity > RuBisCo regulation > rbcL-mRNA stability factor (MRL1) (1):
DCAR_022928

Identifier: 1.2.1.3
Parent bin: Photosynthesis > calvin cycle > ribulose-1,5-bisphosphat carboxylase/oxygenase (RuBisCo) activity
Child terms with annotated genes: Photosynthesis > calvin cycle > ribulose-1,5-bisphosphat carboxylase/oxygenase (RuBisCo) activity > RuBisCo regulation > lysine N-methyltransferase (RbcMT) (1); Photosynthesis > calvin cycle > ribulose-1,5-bisphosphat carboxylase/oxygenase (RuBisCo) activity > RuBisCo regulation > ATP-dependent activase (RCA) (4); Photosynthesis > calvin cycle > ribulose-1,5-bisphosphat carboxylase/oxygenase (RuBisCo) activity > RuBisCo regulation > xylulose-1,5-bisphosphate phosphatase (CbbY) (1); Photosynthesis > calvin cycle > ribulose-1,5-bisphosphat carboxylase/oxygenase (RuBisCo) activity > RuBisCo regulation > carboxy-D-arabinitol-1-phosphatase (CA1PP) (1); Photosynthesis > calvin cycle > ribulose-1,5-bisphosphat carboxylase/oxygenase (RuBisCo) activity > RuBisCo regulation > rbcL-mRNA stability factor (MRL1) (1)
